A KEGG organism pathway
Organism: Sylvia atricapilla (blackcap) (Eukaryotes > Animals > Birds > Passeriformes)
The steps and any description are KEGG's general ones. This genome's genes are matched to them by orthology.
Only part of this genome's gene assignments is listed here.

Reaction sequence 1
Step 1: Uracil <=> 5,6-Dihydrouracil. 5,6-Dihydrouracil + NADP+ <=> Uracil + NADPH + H+ (R00978, EC 1.3.1.2). Catalysed by dihydropyrimidine dehydrogenase (NADP+): DPYD (136365006).
Step 2: 5,6-Dihydrouracil <=> 3-Ureidopropionate. 5,6-Dihydrouracil + H2O <=> 3-Ureidopropionate (R02269, EC 3.5.2.2). Catalysed by dihydropyrimidinase: DPYS (136370985).
Step 3: 3-Ureidopropionate => beta-Alanine. 3-Ureidopropionate + H2O <=> beta-Alanine + CO2 + Ammonia (R00905, EC 3.5.1.6). Catalysed by beta-ureidopropionase: UPB1 (136369134).
Step 4: New starting compound: Thymine <=> (R)-5,6-Dihydrothymine. (R)-5,6-Dihydrothymine + NADP+ <=> Thymine + NADPH + H+ (R01415, EC 1.3.1.2). Catalysed by dihydropyrimidine dehydrogenase (NADP+): DPYD.
Step 5: (R)-5,6-Dihydrothymine <=> (R)-3-Ureidoisobutyrate. (R)-5,6-Dihydrothymine + H2O <=> (R)-3-Ureidoisobutyrate (R03055, EC 3.5.2.2). Catalysed by dihydropyrimidinase: DPYS.
Step 6: (R)-3-Ureidoisobutyrate => (R)-3-Amino-2-methylpropanoate. (R)-3-Ureidoisobutyrate + H2O <=> (R)-3-Amino-2-methylpropanoate + CO2 + Ammonia (R04666, EC 3.5.1.6). Catalysed by beta-ureidopropionase: UPB1.

Reaction sequence 2
Step 1: UDP => dUDP. dUDP + Thioredoxin disulfide + H2O <=> Thioredoxin + UDP (R02018, EC 1.17.4.1). Catalysed by ribonucleoside-diphosphate reductase subunit M1: RRM1 (136358242); ribonucleoside-diphosphate reductase subunit M2: RRM2 (136358787), RRM2B (136370756).
Step 2: dUDP <=> dUTP. ATP + dUDP <=> ADP + dUTP (R02331, EC 2.7.4.6). Catalysed by adenylate/nucleoside-diphosphate kinase: AK9 (136359018).
Step 3: dUTP => dUMP. dUTP + H2O <=> dUMP + Diphosphate (R02100, EC 3.6.1.23). Catalysed by dUTP diphosphatase: DUT (136367056).
Step 4: dUMP => dTMP. dUMP + 5,10-Methylenetetrahydrofolate <=> Dihydrofolate + dTMP (R02101, EC 2.1.1.45). Catalysed by thymidylate synthase: TYMS (136367812).
Step 5: dTMP => dTDP. ATP + dTMP <=> ADP + dTDP (R02094, EC 2.7.4.9). Catalysed by dTMP kinase: DTYMK (136365556).
Step 6: dTDP <=> dTTP. ATP + dTDP <=> ADP + dTTP (R02093, EC 2.7.4.6). Catalysed by adenylate/nucleoside-diphosphate kinase: AK9.

Reaction sequence 3
Step 1: UMP <=> UDP. ATP + UMP <=> ADP + UDP (R00158, EC 2.7.4.14). Catalysed by UMP-CMP kinase: CMPK1 (136364818).
Step 2: UDP <=> UTP. ATP + UDP <=> ADP + UTP (R00156, EC 2.7.4.6). Catalysed by adenylate/nucleoside-diphosphate kinase: AK9.
Step 3: UTP => CTP. ATP + UTP + Ammonia <=> ADP + Orthophosphate + CTP (R00571, EC 6.3.4.2). Catalysed by CTP synthase: CTPS2 (136358079), CTPS1 (136371349). Alternatively: ATP + UTP + L-Glutamine + H2O <=> ADP + Orthophosphate + CTP + L-Glutamate (R00573, EC 6.3.4.2). Catalysed by CTP synthase: CTPS2, CTPS1.
Step 4: CTP <=> CDP. ATP + CDP <=> ADP + CTP (R00570, EC 2.7.4.6). Catalysed by adenylate/nucleoside-diphosphate kinase: AK9.

Reaction sequence 4
Step 1: ADP => dADP. dADP + Thioredoxin disulfide + H2O <=> Thioredoxin + ADP (R02017, EC 1.17.4.1). Catalysed by ribonucleoside-diphosphate reductase subunit M1: RRM1; ribonucleoside-diphosphate reductase subunit M2: RRM2, RRM2B.
Step 2: dADP => dATP. ATP + dADP <=> ADP + dATP (R01137, EC 2.7.4.6). Catalysed by adenylate/nucleoside-diphosphate kinase: AK9.
Step 3: New starting compound: GDP => dGDP. dGDP + Thioredoxin disulfide + H2O <=> GDP + Thioredoxin (R02019, EC 1.17.4.1). Catalysed by ribonucleoside-diphosphate reductase subunit M1: RRM1; ribonucleoside-diphosphate reductase subunit M2: RRM2, RRM2B.
Step 4: dGDP => dGTP. ATP + dGDP <=> ADP + dGTP (R01857, EC 2.7.4.6). Catalysed by adenylate/nucleoside-diphosphate kinase: AK9.
Step 5: New starting compound: CDP => dCDP. dCDP + Thioredoxin disulfide + H2O <=> Thioredoxin + CDP (R02024, EC 1.17.4.1). Catalysed by ribonucleoside-diphosphate reductase subunit M1: RRM1; ribonucleoside-diphosphate reductase subunit M2: RRM2, RRM2B.
Step 6: dCDP <=> dCTP. ATP + dCDP <=> ADP + dCTP (R02326, EC 2.7.4.6). Catalysed by adenylate/nucleoside-diphosphate kinase: AK9.
Step 7: New starting compound: UDP => dUDP. Reaction R02018 (RRM1, RRM2, RRM2B), as in step 1 of reaction sequence 2.
Step 8: dUDP <=> dUTP. Reaction R02331 (AK9), as in step 2 of reaction sequence 2.

Reaction sequence 5
Step 1: L-Glutamine => Carbamoyl phosphate. 2 ATP + L-Glutamine + HCO3- + H2O <=> 2 ADP + Orthophosphate + L-Glutamate + Carbamoyl phosphate (R00575, EC 6.3.5.5). Catalysed by carbamoyl-phosphate synthase / aspartate carbamoyltransferase / dihydroorotase: CAD (136358624).
Step 2: Carbamoyl phosphate => N-Carbamoyl-L-aspartate. Carbamoyl phosphate + L-Aspartate <=> Orthophosphate + N-Carbamoyl-L-aspartate (R01397, EC 2.1.3.2). Catalysed by carbamoyl-phosphate synthase / aspartate carbamoyltransferase / dihydroorotase: CAD.
Step 3: N-Carbamoyl-L-aspartate <=> (S)-Dihydroorotate. (S)-Dihydroorotate + H2O <=> N-Carbamoyl-L-aspartate (R01993, EC 3.5.2.3). Catalysed by carbamoyl-phosphate synthase / aspartate carbamoyltransferase / dihydroorotase: CAD.
Step 4: (S)-Dihydroorotate <=> Orotate. (S)-Dihydroorotate + Quinone <=> Orotate + Hydroquinone (R01868, EC 1.3.5.2). Catalysed by dihydroorotate dehydrogenase: DHODH (136366365).
Step 5: Orotate + 5-Phospho-alpha-D-ribose 1-diphosphate <=> Orotidine 5'-phosphate. Orotidine 5'-phosphate + Diphosphate <=> Orotate + 5-Phospho-alpha-D-ribose 1-diphosphate (R01870, EC 2.4.2.10). Catalysed by uridine monophosphate synthetase: UMPS (136363666).
Step 6: Orotidine 5'-phosphate => UMP. Orotidine 5'-phosphate <=> UMP + CO2 (R00965, EC 4.1.1.23). Catalysed by uridine monophosphate synthetase: UMPS.

Further reactions
UMP => Uridine. UMP + H2O <=> Uridine + Orthophosphate (R00963, EC 3.1.3.5). Catalysed by 5'-nucleotidase: NT5C1B (136358759), 136362422, NT5C2 (136364067), NT5M (136367966), NT5C (136369253), NT5C1A (136371236), 136372522; 5'-nucleotidase: NT5E (136358927).
Uridine => UMP. ATP + Uridine <=> ADP + UMP (R00964, EC 2.7.1.48). Catalysed by uridine kinase: 136358618, UCK2 (136364745), UCKL1 (136368538), UCK1 (136369749).
Uracil <=> Pseudouridine 5'-phosphate. Uracil + D-Ribose 5-phosphate <=> Pseudouridine 5'-phosphate + H2O (R01055, EC 4.2.1.70). Catalysed by pseudouridylate synthase / pseudouridine kinase: 136361652.
Uridine => UMP. UTP + Uridine <=> UDP + UMP (R00967). Catalysed by uridine kinase: 136358618, UCK2, UCKL1, UCK1.
Uridine => UMP. GTP + Uridine <=> GDP + UMP (R00968, EC 2.7.1.48). Catalysed by uridine kinase: 136358618, UCK2, UCKL1, UCK1.
Uridine => UMP. ITP + Uridine <=> IDP + UMP (R00970). Catalysed by uridine kinase: 136358618, UCK2, UCKL1, UCK1.
Uridine <=> Uracil. Uridine + Orthophosphate <=> Uracil + alpha-D-Ribose 1-phosphate (R01876, EC 2.4.2.3). Catalysed by uridine phosphorylase: UPP2 (136363760), UPP1 (136366005).
Uridine => UMP. dGTP + Uridine <=> dGDP + UMP (R01880). Catalysed by uridine kinase: 136358618, UCK2, UCKL1, UCK1.
Uridine => UMP. dTTP + Uridine <=> dTDP + UMP (R02097). Catalysed by uridine kinase: 136358618, UCK2, UCKL1, UCK1.
Uridine => UMP. dCTP + Uridine <=> dCDP + UMP (R02327). Catalysed by uridine kinase: 136358618, UCK2, UCKL1, UCK1.
Uridine => UMP. dUTP + Uridine <=> dUDP + UMP (R02332). Catalysed by uridine kinase: 136358618, UCK2, UCKL1, UCK1.
UDP => UMP. UDP + H2O <=> UMP + Orthophosphate (R00155, EC 3.6.1.5, 3.6.1.6). Catalysed by apyrase: ENTPD3 (136362163), ENTPD1 (136364137), ENTPD8 (136369627), 136369633, 136369634; ectonucleoside triphosphate diphosphohydrolase 5/6: ENTPD6 (136359784), ENTPD5 (136363033); soluble calcium-activated nucleotidase 1: CANT1 (136369399); ectonucleoside triphosphate diphosphohydrolase 4: ENTPD4 (136372431).
dUMP => dUDP. ATP + dUMP <=> ADP + dUDP (R02098, EC 2.7.4.9). Catalysed by dTMP kinase: DTYMK.
dUMP => Deoxyuridine. dUMP + H2O <=> Deoxyuridine + Orthophosphate (R02102, EC 3.1.3.5, 3.1.3.89). Catalysed by 5'-nucleotidase: NT5C1B, 136362422, NT5C2, NT5M, NT5C, NT5C1A, 136372522; 5'-deoxynucleotidase: HDDC2 (136359066); 5'-nucleotidase: NT5E.
Deoxyuridine => dUMP. ATP + Deoxyuridine <=> ADP + dUMP (R02099, EC 2.7.1.21). Catalysed by thymidine kinase: TK2 (136366736), TK1 (136369422).
Deoxyuridine <=> Uracil. Deoxyuridine + Orthophosphate <=> Uracil + 2-Deoxy-D-ribose 1-phosphate (R02484, EC 2.4.2.3, 2.4.2.4). Catalysed by uridine phosphorylase: UPP2, UPP1; thymidine phosphorylase: TYMP (136362004).
dTMP => Thymidine. dTMP + H2O <=> Thymidine + Orthophosphate (R01569, EC 3.1.3.5, 3.1.3.89). Catalysed by 5'-nucleotidase: NT5C1B, 136362422, NT5C2, NT5M, NT5C, NT5C1A, 136372522; 5'-deoxynucleotidase: HDDC2; 5'-nucleotidase: NT5E.
Thymidine => dTMP. ATP + Thymidine <=> ADP + dTMP (R01567, EC 2.7.1.21). Catalysed by thymidine kinase: TK2, TK1.
Thymidine <=> Thymine + 2-Deoxy-D-ribose 1-phosphate. Thymidine + Orthophosphate <=> Thymine + 2-Deoxy-D-ribose 1-phosphate (R01570, EC 2.4.2.4). Catalysed by thymidine phosphorylase: TYMP.
dTDP => dTMP. dTDP + H2O <=> dTMP + Orthophosphate (R02092, EC 3.6.1.5). Catalysed by apyrase: ENTPD3, ENTPD1, ENTPD8, 136369633, 136369634.
dTTP => dTDP. dTTP + H2O <=> dTDP + Orthophosphate (R02095, EC 3.6.1.5). Catalysed by apyrase: ENTPD3, ENTPD1, ENTPD8, 136369633, 136369634.
dTTP => dTMP. dTTP + H2O <=> dTMP + Diphosphate (R11323, EC 3.6.1.9, 3.6.1.-). Catalysed by ectonucleotide pyrophosphatase/phosphodiesterase family member 1/3: ENPP1 (136359090), ENPP3 (136359091); putative bifunctional nucleoside triphosphate pyrophosphatase / methyltransferase: ASMTL (136357899).
UTP => UDP. UTP + H2O <=> UDP + Orthophosphate (R00159, EC 3.6.1.5). Catalysed by apyrase: ENTPD3, ENTPD1, ENTPD8, 136369633, 136369634.
UTP => UMP. UTP + H2O <=> UMP + Diphosphate (R00662, EC 3.6.1.9, 3.6.1.-). Catalysed by ectonucleotide pyrophosphatase/phosphodiesterase family member 1/3: ENPP1, ENPP3; putative bifunctional nucleoside triphosphate pyrophosphatase / methyltransferase: ASMTL.
CTP => CMP. CTP + H2O <=> CMP + Diphosphate (R00515, EC 3.6.1.9, 3.6.1.-). Catalysed by ectonucleotide pyrophosphatase/phosphodiesterase family member 1/3: ENPP1, ENPP3; putative bifunctional nucleoside triphosphate pyrophosphatase / methyltransferase: ASMTL.
Cytidine => CMP. ATP + Cytidine <=> ADP + CMP (R00513, EC 2.7.1.48). Catalysed by uridine kinase: 136358618, UCK2, UCKL1, UCK1.
CMP => Cytidine. CMP + H2O <=> Cytidine + Orthophosphate (R00511, EC 3.1.3.5). Catalysed by 5'-nucleotidase: NT5C1B, 136362422, NT5C2, NT5M, NT5C, NT5C1A, 136372522; 5'-nucleotidase: NT5E.
Cytidine => CMP. UTP + Cytidine <=> UDP + CMP (R00516). Catalysed by uridine kinase: 136358618, UCK2, UCKL1, UCK1.
CMP <=> CDP. ATP + CMP <=> ADP + CDP (R00512, EC 2.7.4.14). Catalysed by UMP-CMP kinase: CMPK1.
CDP => CMP. CDP + H2O <=> CMP + Orthophosphate (R00514, EC 3.6.1.5). Catalysed by apyrase: ENTPD3, ENTPD1, ENTPD8, 136369633, 136369634.
dCMP => Deoxycytidine. dCMP + H2O <=> Deoxycytidine + Orthophosphate (R01664, EC 3.1.3.5, 3.1.3.89). Catalysed by 5'-nucleotidase: NT5C1B, 136362422, NT5C2, NT5M, NT5C, NT5C1A, 136372522; 5'-deoxynucleotidase: HDDC2; 5'-nucleotidase: NT5E.
Deoxycytidine => dCMP. ATP + Deoxycytidine <=> ADP + dCMP (R01666, EC 2.7.1.74). Catalysed by deoxycitidine/deoxyadenosine/deoxyguanosine kinase: DCK (136360747), 136367472.
dCMP <=> dCDP. ATP + dCMP <=> ADP + dCDP (R01665, EC 2.7.4.14). Catalysed by UMP-CMP kinase: CMPK1.
Deoxycytidine => Deoxyuridine. Deoxycytidine + H2O <=> Deoxyuridine + Ammonia (R02485, EC 3.5.4.5). Catalysed by cytidine deaminase: CDA (136370659).
Cytidine => CMP. GTP + Cytidine <=> GDP + CMP (R00517, EC 2.7.1.48). Catalysed by uridine kinase: 136358618, UCK2, UCKL1, UCK1.
Cytidine => CMP. dATP + Cytidine <=> dADP + CMP (R01548). Catalysed by uridine kinase: 136358618, UCK2, UCKL1, UCK1.
Cytidine => Uridine. Cytidine + H2O <=> Uridine + Ammonia (R01878, EC 3.5.4.5). Catalysed by cytidine deaminase: CDA.
Cytidine => CMP. dGTP + Cytidine <=> dGDP + CMP (R02091). Catalysed by uridine kinase: 136358618, UCK2, UCKL1, UCK1.
Cytidine => CMP. dCTP + Cytidine <=> dCDP + CMP (R02371). Catalysed by uridine kinase: 136358618, UCK2, UCKL1, UCK1.
Cytidine => CMP. dUTP + Cytidine <=> dUDP + CMP (R02372). Catalysed by uridine kinase: 136358618, UCK2, UCKL1, UCK1.
CTP => CDP. CTP + H2O <=> CDP + Orthophosphate (R00569, EC 3.6.1.5). Catalysed by apyrase: ENTPD3, ENTPD1, ENTPD8, 136369633, 136369634.
P1,P4-Bis(5'-uridyl) tetraphosphate => UTP. P1,P4-Bis(5'-uridyl) tetraphosphate + H2O <=> UTP + UMP (R00969, EC 3.6.1.17). Catalysed by bis(5'-nucleosidyl)-tetraphosphatase: NUDT2 (136373680).
Pseudouridine => Pseudouridine 5'-phosphate. ATP + Pseudouridine <=> ADP + Pseudouridine 5'-phosphate (R03315, EC 2.7.1.83). Catalysed by pseudouridylate synthase / pseudouridine kinase: 136361652.

Name of this pathway: Pyrimidine metabolism - Sylvia atricapilla (blackcap)
KEGG pathway sati00240
Class: Metabolism > Nucleotide metabolism

Modules complete in this genome
Pyrimidine degradation, uracil => beta-alanine, thymine => 3-aminoisobutanoate (M00046)
Pyrimidine ribonucleotide biosynthesis, UMP => UDP/UTP,CDP/CTP (M00052)
Deoxyribonucleotide biosynthesis, ADP/GDP/CDP/UDP => dATP/dGTP/dCTP/dUTP (M00053)
Pyrimidine deoxyribonucleotide biosynthesis, UDP => dTTP (M00938)
